phenylpropanoid biosynthesis

Organism: Brassica rapa FPsc
Source: Brapa_fpscCyc enzyme list, placed on PMN pathways by enzyme name (computationally predicted pathway/genome database)

Reaction steps:
1. 4-coumarate + coenzyme A + ATP => (E)-4-coumaroyl-CoA + AMP + diphosphate (EC 6.2.1.12; 4-COUMARATE--COA-LIGASE-RXN)
   enzyme: 4-coumarate--CoA ligase, encoded by Brara.E02089, Brara.G02592, Brara.E02090, Brara.C03824, Brara.E02091, Brara.C03823, Brara.E01620, Brara.I02143
2. L-quinate + (E)-4-coumaroyl-CoA => trans-5-O-(4-coumaroyl)-D-quinate + coenzyme A (EC 2.3.1.133; RXN-2601)
   enzyme: hydroxycinnamoyl-CoA quinate hydroxycinnamoyltransferase, encoded by Brara.G00637
3. H+ + trans-5-O-(4-coumaroyl)-D-quinate + dioxygen + NADPH => chlorogenate + H2O + NADP+ (EC 1.14.13.36; 1.14.13.36-RXN)
   enzyme: trans-5-O-(4-coumaroyl)-D-quinate,NADPH:oxygen oxidoreductase (3-hydroxylating), encoded by Brara.D02493, Brara.E00193, Brara.C02206, Brara.J02349
4. chlorogenate + coenzyme A <=> (E)-caffeoyl-CoA + L-quinate (EC 2.3.1; RXN-2622)
   no enzyme is linked to this step in the database
5. shikimate + (E)-4-coumaroyl-CoA => 4-coumaroylshikimate + coenzyme A (EC 2.3.1.133; 2.3.1.133-RXN)
   enzyme: shikimate O-hydroxycinnamoyltransferase, encoded by Brara.J02932, Brara.I03384, Brara.F02618, Brara.K01574, Brara.D00914, Brara.I00767, Brara.C00317, Brara.G01192, Brara.C01167, Brara.G01633, Brara.E00582, Brara.B03703, Brara.G00003, Brara.G01193, Brara.B00031, Brara.B02474, Brara.A02145, Brara.B03331, Brara.A01944, Brara.A02146, Brara.J00938, Brara.D02170, Brara.I00863
   follows step 1
6. 4-coumaroylshikimate + NADPH + dioxygen + H+ => 5-O-caffeoylshikimate + NADP+ + H2O (EC 1.14.13.36; RXN-2581)
   enzyme: p-coumaroyl ester 3'-hydroxylase, encoded by Brara.D02493, Brara.E00193, Brara.C02206, Brara.J02349
7. 5-O-caffeoylshikimate + coenzyme A => (E)-caffeoyl-CoA + shikimate (EC 2.3.1; RXN-2621)
   enzyme: caffeoyl-CoA:shikimate O-(hydroxycinnamoyl)transferase, encoded by Brara.D02424
8. S-adenosyl-L-methionine + (E)-caffeoyl-CoA => H+ + feruloyl-CoA + S-adenosyl-L-homocysteine (EC 2.1.1.104; CAFFEOYL-COA-O-METHYLTRANSFERASE-RXN)
   enzyme: caffeoyl-CoA O-methyltransferase, encoded by Brara.K01138, Brara.I04283, Brara.H01233, Brara.H00762, Brara.H02089, Brara.G02754, Brara.B01753, Brara.B01755, Brara.K00964, Brara.A01617, Brara.A01616
   follows step 4
9. H+ + feruloyl-CoA + NADPH => coniferaldehyde + NADP+ + coenzyme A (EC 1.2.1.44; RXN-1106)
   enzyme: Cinnamoyl-CoA reductase, encoded by Brara.I04902, Brara.F01108, Brara.G03698, Brara.B02392, Brara.G03446, Brara.J02002, Brara.D02044, Brara.J01234
   enzyme: cinnamoyl-CoA reductase, encoded by Brara.B00563, Brara.K00822, Brara.D01429
10. H+ + coniferaldehyde + NADPH + dioxygen => 5-hydroxy-coniferaldehyde + NADP+ + H2O (EC 1.14.13; RXN-1142)
   enzyme: coniferyl aldehyde 5-hydroxylase, encoded by Brara.F02512, Brara.F03884, Brara.K01323
11. S-adenosyl-L-methionine + 5-hydroxy-coniferaldehyde => H+ + S-adenosyl-L-homocysteine + sinapaldehyde (EC 2.1.1.68; RXN-1143)
   no enzyme is linked to this step in the database
12. sinapaldehyde + NADPH + H+ => sinapyl alcohol + NADP+ (EC 1.1.1.195; RXN-1125)
   enzyme: Cinnamyl-alcohol dehydrogenase, encoded by Brara.I04618, Brara.D02108, Brara.I01845, Brara.I03113, Brara.F03868, Brara.K00501, Brara.F03748, Brara.I02786, Brara.I01844, Brara.I01843, Brara.F03744, Brara.I02779, Brara.I03596, Brara.G00508, Brara.G03145, Brara.H01749, Brara.H01748, Brara.B02784, Brara.A00397, Brara.E00948, Brara.E02257, Brara.K00359, Brara.J01643, Brara.K01513, Brara.A00105, Brara.K01265
   enzyme: sinapyl alcohol dehydrogenase, encoded by Brara.A00106
13. coniferaldehyde + NADPH + H+ => coniferyl alcohol + NADP+ (EC 1.1.1.195, 1.1.1.194; RXN-2602)
   enzyme: Cinnamyl-alcohol dehydrogenase, encoded by Brara.I04618, Brara.D02108, Brara.I01845, Brara.I03113, Brara.F03868, Brara.K00501, Brara.F03748, Brara.I02786, Brara.I01844, Brara.I01843, Brara.F03744, Brara.I02779, Brara.I03596, Brara.G00508, Brara.G03145, Brara.H01749, Brara.H01748, Brara.B02784, Brara.A00397, Brara.E00948, Brara.E02257, Brara.K00359, Brara.J01643, Brara.K01513, Brara.A00105, Brara.K01265
   follows step 9
14. (E)-4-coumaroyl-CoA + NADPH + H+ => 4-coumaraldehyde + NADP+ + coenzyme A (EC 1.2.1.44; RXN-1101)
   no enzyme is linked to this step in the database
   follows step 1
15. 4-coumaraldehyde + NADPH + H+ => 4-coumaryl alcohol + NADP+ (EC 1.1.1.195; RXN-1102)
   enzyme: Cinnamyl-alcohol dehydrogenase, encoded by Brara.I04618, Brara.D02108, Brara.I01845, Brara.I03113, Brara.F03868, Brara.K00501, Brara.F03748, Brara.I02786, Brara.I01844, Brara.I01843, Brara.F03744, Brara.I02779, Brara.I03596, Brara.G00508, Brara.G03145, Brara.H01749, Brara.H01748, Brara.B02784, Brara.A00397, Brara.E00948, Brara.E02257, Brara.K00359, Brara.J01643, Brara.K01513, Brara.A00105, Brara.K01265

Genes (89): Brara.E02089, Brara.G02592, Brara.E02090, Brara.C03824, Brara.E02091, Brara.C03823, Brara.E01620, Brara.I02143, Brara.G00637, Brara.D02493, Brara.E00193, Brara.C02206, Brara.J02349, Brara.J02932, Brara.I03384, Brara.F02618, Brara.K01574, Brara.D00914, Brara.I00767, Brara.C00317, Brara.G01192, Brara.C01167, Brara.G01633, Brara.E00582, Brara.B03703, Brara.G00003, Brara.G01193, Brara.B00031, Brara.B02474, Brara.A02145, Brara.B03331, Brara.A01944, Brara.A02146, Brara.J00938, Brara.D02170, Brara.I00863, Brara.D02424, Brara.K01138, Brara.I04283, Brara.H01233, Brara.H00762, Brara.H02089, Brara.G02754, Brara.B01753, Brara.B01755, Brara.K00964, Brara.A01617, Brara.A01616, Brara.I04902, Brara.F01108, Brara.G03698, Brara.B00563, Brara.B02392, Brara.G03446, Brara.J02002, Brara.D02044, Brara.J01234, Brara.K00822, Brara.D01429, Brara.F02512, Brara.F03884, Brara.K01323, Brara.I04618, Brara.D02108, Brara.I01845, Brara.I03113, Brara.F03868, Brara.K00501, Brara.F03748, Brara.I02786, Brara.I01844, Brara.I01843, Brara.F03744, Brara.I02779, Brara.I03596, Brara.G00508, Brara.G03145, Brara.H01749, Brara.H01748, Brara.B02784, Brara.A00397, Brara.E00948, Brara.E02257, Brara.A00106, Brara.K00359, Brara.J01643, Brara.K01513, Brara.A00105, Brara.K01265

Identifier: PWY-361
Synonyms: monolignol biosynthesis; monolignols biosynthesis; lignin biosynthesis
Pathway class: Lignin Biosynthesis; Secondary Cell Wall
Linked pathways: NADPH -> (S)-malate + NADP+ => pyruvate + CO2 + NADPH; sinapaldehyde -> ferulate and sinapate biosynthesis; coniferaldehyde -> monolignol glucosides biosynthesis -> ferulate and sinapate biosynthesis; 4-coumarate -> phenylpropanoid biosynthesis, initial reactions
Evidence in the reference record: experimental
References: PMID 14503002, 11960740

Summary (from the reference record of this pathway):
Lignin is a three dimensional polymer of phenylpropanoid alcohols (monolignols). Lignin is always associated with cell wall cellulose and hemicellulose, and provides mechanical rigidity to plant-supporting and plant-conducting tissues. There are three monolignols, p-coumaryl alcohol, coniferyl alcohol, and sinapyl alcohol. The relative amounts of these monolignols found in lignin show plant specificity. Gymnosperm lignins contain mainly coniferyl alcohol, angiosperm lignins contain both coniferyl alcohol and sinapyl alcohol, whereas all three types of monolignols are found within lignins of grasses. The transport of monolignols to the cell wall and their lignification to lignin is poorly understood. These events possibly involve glucosylation. Lignification is possibly catalyzed by peroxidase. In the past decade, the lignin biosynthesis pathway has been redrawn several times based on new genetic and biochemical evidences. The pathway depicted here only illustrates the major routes to lignin monomers.
